Cardiac muscle contraction - Pterocles gutturalis (yellow-throated sandgrouse)
KEGG pathway pguu04260
Organism: Pterocles gutturalis (yellow-throated sandgrouse) (Eukaryotes > Animals > Birds > other Neoaves)
Projected from a reference pathway through KEGG orthologs, so not all of it need apply to this organism.
Class: Organismal Systems > Circulatory system

## Interactions and regulation (reference wiring, genes placed by orthology)
Key: -> activation, -| inhibition, => induced expression, =| repressed expression, --- binding, -+- dissociation, ..> indirect effect, -/- lost interaction, ... state change.
104468573 [ASPH] --- 104458759 [CASQ2]
Calcium cation --- TNNC1
TNNC1 --- TNNT2
TNNT2 --- 104460126 [TPM1] group (104460126 [TPM1], 104460091 [TPM3], 104470154 [TPM3], 104457964 [TPM4])
104460126 [TPM1] group --- 104459047 [ACTC1]/104468155 [ACTC1]
104459047 [ACTC1]/104468155 [ACTC1] --- MYL3 group (MYL3, MYL4, 104471997 [MYH6_7], 104471158 [MYL2])
Calcium cation -+- TNNC1
TNNT2 --- TNNC1
104459047 [ACTC1]/104468155 [ACTC1] -+- MYL3 group

## Genes
104469827: voltage-dependent L-type calcium channel subunit alpha-1C [K04850]
CACNA1D (104469831): voltage-dependent L-type calcium channel subunit alpha-1D [K04851]
CACNA1S (104465541): LOW QUALITY PROTEIN: voltage-dependent L-type calcium channel subunit alpha-1S [K04857]
CACNB2 (104471272): voltage-dependent L-type calcium channel subunit beta-2 [K04863]
104469126: voltage-dependent L-type calcium channel subunit beta-4 [K04865]
CACNA2D1 (104467336): voltage-dependent calcium channel subunit alpha-2/delta-1 [K04858]
104468437: voltage-dependent calcium channel subunit alpha-2/delta-4-like [K04861]
CACNG1 (104463112): voltage-dependent calcium channel gamma-1 subunit [K04866]
104468357: voltage-dependent calcium channel gamma-2 subunit [K04867]
104468306: LOW QUALITY PROTEIN: voltage-dependent calcium channel gamma-4 subunit-like [K04869]
CACNG5 (104466045): voltage-dependent calcium channel gamma-5 subunit [K04870]
104468573: LOW QUALITY PROTEIN: aspartyl/asparaginyl beta-hydroxylase-like [K00476; EC 1.14.11.16]
104458759: calsequestrin-2 [K23445]
104461326: LOW QUALITY PROTEIN: sarcoplasmic/endoplasmic reticulum calcium ATPase 2-like [K05853; EC 7.2.2.10]
104462232: sarcoplasmic/endoplasmic reticulum calcium ATPase 3 [K05853; EC 7.2.2.10]
TNNC1 (104466943): troponin C, slow skeletal and cardiac muscles isoform X1 [K05865]
TNNT2 (104468632): troponin T, cardiac muscle isoform X1 [K12045]
104460126: tropomyosin alpha-3 chain-like [K10373]
104460091: tropomyosin alpha-3 chain-like [K09290]
104470154: tropomyosin alpha-3 chain isoform X1 [K09290]
104457964: tropomyosin alpha-1 chain-like [K10375]
104459047: actin, alpha cardiac muscle 1 [K12314]
104468155: actin, alpha skeletal muscle B-like isoform X1 [K12314]
104471997: LOW QUALITY PROTEIN: myosin-6-like [K17751]
104471158: myosin regulatory light chain 2A, cardiac muscle isoform [K10351]
MYL3 (104468860): myosin light chain 3 [K12749]
MYL4 (104469631): myosin light chain 4 [K12750]
104465670: cytochrome b-c1 complex subunit Rieske, mitochondrial [K00411; EC 7.1.1.8]
104472250: LOW QUALITY PROTEIN: cytochrome b-c1 complex subunit 1, mitochondrial [K00414]
104471051: cytochrome b-c1 complex subunit 2, mitochondrial [K00415]
104460363: cytochrome b-c1 complex subunit 6, mitochondrial [K00416]
104468443: cytochrome b-c1 complex subunit 8 [K00418]
104465931: cytochrome b-c1 complex subunit 10 [K00420]
104469002: cytochrome c oxidase subunit 4 isoform 1, mitochondrial isoform X1 [K02263]
104459844: cytochrome c oxidase subunit 5A, mitochondrial [K02264]
104458515: cytochrome c oxidase subunit 6A1, mitochondrial [K02266]
104464825: cytochrome c oxidase subunit 6B1 [K02267]
104462881: cytochrome c oxidase subunit 6C [K02268]
104458593: cytochrome c oxidase subunit 7A2, mitochondrial [K02270]
COX7A2L (104460350): cytochrome c oxidase subunit 7A-related protein, mitochondrial [K02270]
104457419: cytochrome c oxidase subunit 7B, mitochondrial-like [K02271]
104468107: cytochrome c oxidase subunit 7C, mitochondrial [K02272]
104466878: sodium/calcium exchanger 3 [K05849]
SLC8A1 (104469730): sodium/calcium exchanger 1 [K05849]
SLC9A7 (104469837): sodium/hydrogen exchanger 7 [K12041]
SLC9A6 (104471211): sodium/hydrogen exchanger 6 [K12041]
104467518: sodium/potassium-transporting ATPase subunit alpha-1 [K01539; EC 7.2.2.13]
104461053: sodium/potassium-transporting ATPase subunit beta-3 [K01540]
ATP1B4 (104462908): protein ATP1B4 [K01540]
ATP1B1 (104465740): sodium/potassium-transporting ATPase subunit beta-1 [K01540]
FXYD2 (104468258): sodium/potassium-transporting ATPase subunit gamma [K01538]
SLC9A1 (104472298): sodium/hydrogen exchanger 1 [K05742]
